Organism: Nonomuraea phyllanthi. Proteins placed by automatic annotation (unreviewed entries).

Sub-pathway: adenosylcobalamin from cob(II)yrinate a,c-diamide
Step 2 of 7: corrinoid adenosyltransferase (EC 2.5.1.17). Genes: FH608_001395 (A0A5C4WUH0)
  2 cob(II)yrinate a,c diamide + reduced [electron-transfer flavoprotein] + 2 ATP = 2 adenosylcob(III)yrinate a,c-diamide + 2 triphosphate + oxidized [electron-transfer flavoprotein] + 3 H(+) [RHEA:11528]
  2 cob(II)alamin + reduced [electron-transfer flavoprotein] + 2 ATP = 2 adenosylcob(III)alamin + 2 triphosphate + oxidized [electron-transfer flavoprotein] + 3 H(+) [RHEA:28671]
Step 5 of 7: adenosylcobinamide-phosphate guanylyltransferase (EC 2.7.7.62); adenosylcobinamide kinase (EC 2.7.1.156). Genes: FH608_024830 (A0A5C4W9C6)
  adenosylcob(III)inamide phosphate + GTP + H(+) = adenosylcob(III)inamide-GDP + diphosphate [RHEA:22712]
  adenosylcob(III)inamide + GTP = adenosylcob(III)inamide phosphate + GDP + H(+) [RHEA:15765]
  adenosylcob(III)inamide + ATP = adenosylcob(III)inamide phosphate + ADP + H(+) [RHEA:15769]
Step 7 of 7: adenosylcobinamide-GDP ribazoletransferase (EC 2.7.8.26). Genes: cobS (FH608_024820, A0A5C4W9E1)
  alpha-ribazole + adenosylcob(III)inamide-GDP = adenosylcob(III)alamin + GMP + H(+) [RHEA:16049]
  alpha-ribazole 5'-phosphate + adenosylcob(III)inamide-GDP = adenosylcob(III)alamin 5'-phosphate + GMP + H(+) [RHEA:23560]

Not placed at a step:
Other members. Genes: cobD (FH608_038545, A0A5C4VMG5), FH608_032925 (A0A5C4W1D0), cobQ (FH608_033070, A0A5C4W225)

Pathway: adenosylcobalamin biosynthesis (cofactor biosynthesis) in Nonomuraea phyllanthi.
